Beta-alanine metabolism in Corynebacterium striatum ATCC 6940
Subsystem of AGORA2 Corynebacterium striatum ATCC 6940, a genome-scale metabolic model of Corynebacterium striatum ATCC 6940, version 2.01. It holds 4 reactions and 5 genes.

1. 3-Hydroxyisobutyryl-Coenzyme A Hydrolase (3HPCOAHYD), EC 3.1.2.4
   3-hydroxypropanoyl-CoA(4-) + H2O → 3-hydroxypropionate + CoA + H+  (cytosol)
   Genes: g.1991.peg.569
   MetaNetX MNXR160

2. Aminobutyraldehyde Dehydrogenase (ABUTD), EC 1.2.1.-, 1.2.1.19, 1.2.1.3
   4-Aminobutanal + H2O + NAD+ → 4-Aminobutanoate + 2 H+ + NADH  (cytosol)
   Genes: (g.1991.peg.613 or g.1991.peg.227 or g.1991.peg.1265) or g.1991.peg.258
   Rhea 19108; KEGG R02549; MetaNetX MNXR95191

3. 4-Aminobutyraldehyde:nad[c]+ oxidoreductase (ABUTR), EC 1.2.1.3
   4-Aminobutanal + H2O + NADP+ ⇌ 4-Aminobutanoate + 2 H+ + NADPH  (cytosol)
   Genes: g.1991.peg.1265 or g.1991.peg.227 or g.1991.peg.613
   MetaNetX MNXR14923

4. Beta-Aminopropion Aldehyde:NAD+ Oxidoreductase (BAMPPALDOX)
   beta-Aminopropion aldehyde + H2O + NAD+ → beta-alanine + 2 H+ + NADH  (cytosol)
   Genes: g.1991.peg.613 or g.1991.peg.1265 or g.1991.peg.227
   MetaNetX MNXR95891